Glutathione biosynthesis in Rouxiella badensis

Class: Sulfur metabolism. Proteins placed by automatic annotation (unreviewed entries).

Sub-pathway: glutathione from L-cysteine and L-glutamate
Step 1 of 2: glutamate--cysteine ligase (EC 6.3.2.2). Genes: gshA (BS640_20090, A0A1X0WA90)
  L-cysteine + L-glutamate + ATP = gamma-L-glutamyl-L-cysteine + ADP + phosphate + H(+) [RHEA:13285]
Step 2 of 2: glutathione synthase (EC 6.3.2.3). Genes: gshB (BS640_20625, A0A1X0W9Z8)
  gamma-L-glutamyl-L-cysteine + glycine + ATP = glutathione + ADP + phosphate + H(+) [RHEA:13557]
